Organism: Neolewinella aurantiaca. Proteins placed by automatic annotation (unreviewed entries).

Sub-pathway: CDP-diacylglycerol from sn-glycerol 3-phosphate
Step 3 of 3: phosphatidate cytidylyltransferase (EC 2.7.7.41). Genes: FUA23_18950 (A0A5C7FAB3)
  a 1,2-diacyl-sn-glycero-3-phosphate + CTP + H(+) = a CDP-1,2-diacyl-sn-glycerol + diphosphate [RHEA:16229]

Pathway: CDP-diacylglycerol biosynthesis (phospholipid metabolism) in Neolewinella aurantiaca.
